Riboflavin metabolism in Anaerolinea thermolimosa IMO 1
Subsystem of EMBL GEMs Anaerolinea thermolimosa IMO 1, a genome-scale metabolic model of Anaerolinea thermolimosa IMO 1. It holds 3 reactions and 3 genes.
The model file names no subsystems; reactions are grouped by the subsystem or pathway that their identifiers have in BiGG, VMH, KEGG or MetaCyc, so a group may be only a fragment of its pathway.

1. ACP1 FMN (ACP1_FMN), EC 3.1.3.2
   FMN + H2O -> Phosphate + Riboflavin  (cytosol)
   Genes: WP_084001733.1

2. GTP cyclohydrolase II (GTPCII)
   GTP + 3 H2O -> Formate + 2 H+ + Diphosphate + 2 5 Diamino 6 hydroxy 4 5 phosphoribosylamino pyrimidine  (cytosol)
   Genes: WP_062192709.1

3. Diaminohydroxyphosphoribosylaminopyrimidine deaminase (DHPPDA)
   H+ + H2O + 2 5 Diamino 6 hydroxy 4 5 phosphoribosylamino pyrimidine -> 5-Amino-6-(5'-phosphoribosylamino)uracil + Ammonium  (cytosol)
   Genes: WP_062192706.1